One subsystem of EMBL GEMs Pelobacter seleniigenes DSM 18267, a genome-scale metabolic model of Pelobacter seleniigenes DSM 18267: 120 reactions and 44 genes.
The model file names no subsystems; reactions are grouped by the subsystem or pathway that their identifiers have in BiGG, VMH, KEGG or MetaCyc, so a group may be only a fragment of its pathway.

- Acetoacetyl-ACP + H+ + Nicotinamide adenine dinucleotide phosphate - reduced ⇌ (3R)-3-Hydroxyacyl-[acyl-carrier protein] + Nicotinamide adenine dinucleotide phosphate in the cytosol. 3-oxoacyl-[acyl-carrier-protein] reductase (n-C4:0) (EC 1.1.1.100), encoded by WP_029910210.1 or WP_029911655.1 or WP_029915060.1 or WP_029917795.1.
- (3R)-3-Hydroxyacyl-[acyl-carrier protein] → But-2-enoyl-[acyl-carrier protein] + H2O in the cytosol. 3-hydroxyacyl-[acyl-carrier-protein] dehydratase (n-C4:0) (EC 4.2.1.58), encoded by WP_029917698.1.
- But-2-enoyl-[acyl-carrier protein] + H+ + Nicotinamide adenine dinucleotide - reduced → Butyryl-ACP (n-C4:0ACP) + Nicotinamide adenine dinucleotide in the cytosol. Enoyl-[acyl-carrier-protein] reductase (NADH) (n-C4:0) (EC 2.3.1.-), encoded by WP_029917521.1.
- Butyryl-ACP (n-C4:0ACP) + H+ + Malonyl-[acyl-carrier protein] → 3-Oxohexanoyl-[acyl-carrier protein] + Acyl carrier protein + CO2 in the cytosol. 3-oxoacyl-[acyl-carrier-protein] synthase (n-C6:0) (EC 2.3.1.86), encoded by WP_029915062.1 or WP_029915066.1 or WP_029915088.1 or WP_029915103.1 or WP_029917793.1 or WP_029917797.1 or WP_029918088.1.
- 3-Oxohexanoyl-[acyl-carrier protein] + H+ + Nicotinamide adenine dinucleotide phosphate - reduced ⇌ (R)-3-Hydroxyhexanoyl-[acyl-carrier protein] + Nicotinamide adenine dinucleotide phosphate in the cytosol. 3-oxoacyl-[acyl-carrier-protein] reductase (n-C6:0) (EC 2.3.1.86), encoded by WP_029910210.1 or WP_029911655.1 or WP_029915060.1 or WP_029917795.1.
- (R)-3-Hydroxyhexanoyl-[acyl-carrier protein] → H2O + Trans-Hex-2-enoyl-[acyl-carrier protein] in the cytosol. 3-hydroxyacyl-[acyl-carrier-protein] dehydratase (n-C6:0) (EC 4.2.1.59), encoded by WP_029917698.1.
- H+ + Nicotinamide adenine dinucleotide - reduced + Trans-Hex-2-enoyl-[acyl-carrier protein] → Hexanoyl-ACP (n-C6:0ACP) + Nicotinamide adenine dinucleotide in the cytosol. Enoyl-[acyl-carrier-protein] reductase (NADH) (n-C6:0) (EC 2.3.1.-), encoded by WP_029917521.1.
- H+ + Hexanoyl-ACP (n-C6:0ACP) + Malonyl-[acyl-carrier protein] → 3-Oxooctanoyl-[acyl-carrier protein] + Acyl carrier protein + CO2 in the cytosol. 3-oxoacyl-[acyl-carrier-protein] synthase (n-C8:0) (EC 2.3.1.86), encoded by WP_029915062.1 or WP_029915066.1 or WP_029915088.1 or WP_029915103.1 or WP_029917793.1 or WP_029917797.1 or WP_029918088.1.
- 3-Oxooctanoyl-[acyl-carrier protein] + H+ + Nicotinamide adenine dinucleotide phosphate - reduced ⇌ (R)-3-Hydroxyoctanoyl-[acyl-carrier protein] + Nicotinamide adenine dinucleotide phosphate in the cytosol. 3-oxoacyl-[acyl-carrier-protein] reductase (n-C8:0) (EC 2.3.1.86), encoded by WP_029910210.1 or WP_029911655.1 or WP_029915060.1 or WP_029917795.1.
- (R)-3-Hydroxyoctanoyl-[acyl-carrier protein] → H2O + Trans-Oct-2-enoyl-[acyl-carrier protein] in the cytosol. 3-hydroxyacyl-[acyl-carrier-protein] dehydratase (n-C8:0) (EC 4.2.1.59), encoded by WP_029917698.1.
- H+ + Nicotinamide adenine dinucleotide - reduced + Trans-Oct-2-enoyl-[acyl-carrier protein] → Nicotinamide adenine dinucleotide + Octanoyl-ACP (n-C8:0ACP) in the cytosol. Enoyl-[acyl-carrier-protein] reductase (NADH) (n-C8:0) (EC 2.3.1.-), encoded by WP_029917521.1.
- H+ + Malonyl-[acyl-carrier protein] + Octanoyl-ACP (n-C8:0ACP) → 3-Oxodecanoyl-[acyl-carrier protein] + Acyl carrier protein + CO2 in the cytosol. 3-oxoacyl-[acyl-carrier-protein] synthase (n-C10:0) (EC 2.3.1.86), encoded by WP_029915062.1 or WP_029915066.1 or WP_029915088.1 or WP_029915103.1 or WP_029917793.1 or WP_029917797.1 or WP_029918088.1.
- 3-Oxodecanoyl-[acyl-carrier protein] + H+ + Nicotinamide adenine dinucleotide phosphate - reduced ⇌ (R)-3-Hydroxydecanoyl-[acyl-carrier protein] + Nicotinamide adenine dinucleotide phosphate in the cytosol. 3-oxoacyl-[acyl-carrier-protein] reductase (n-C10:0) (EC 2.3.1.86), encoded by WP_029910210.1 or WP_029911655.1 or WP_029915060.1 or WP_029917795.1.
- (R)-3-Hydroxydecanoyl-[acyl-carrier protein] → H2O + Trans-Dec-2-enoyl-[acyl-carrier protein] in the cytosol. 3-hydroxyacyl-[acyl-carrier-protein] dehydratase (n-C10:0) (EC 4.2.1.59), encoded by WP_029917698.1.
- H+ + Nicotinamide adenine dinucleotide - reduced + Trans-Dec-2-enoyl-[acyl-carrier protein] → Decanoyl-ACP (n-C10:0ACP) + Nicotinamide adenine dinucleotide in the cytosol. Enoyl-[acyl-carrier-protein] reductase (NADH) (n-C10:0) (EC 2.3.1.-), encoded by WP_029917521.1.
- Decanoyl-ACP (n-C10:0ACP) + H+ + Malonyl-[acyl-carrier protein] → 3-Oxododecanoyl-[acyl-carrier protein] + Acyl carrier protein + CO2 in the cytosol. 3-oxoacyl-[acyl-carrier-protein] synthase (n-C12:0) (EC 2.3.1.86), encoded by WP_029915062.1 or WP_029915066.1 or WP_029915088.1 or WP_029915103.1 or WP_029917793.1 or WP_029917797.1 or WP_029918088.1.
- 3-Oxododecanoyl-[acyl-carrier protein] + H+ + Nicotinamide adenine dinucleotide phosphate - reduced ⇌ (R)-3-Hydroxydodecanoyl-[acyl-carrier protein] + Nicotinamide adenine dinucleotide phosphate in the cytosol. 3-oxoacyl-[acyl-carrier-protein] reductase (n-C12:0) (EC 2.3.1.86), encoded by WP_029910210.1 or WP_029911655.1 or WP_029915060.1 or WP_029917795.1.
- (R)-3-Hydroxydodecanoyl-[acyl-carrier protein] → H2O + Trans-Dodec-2-enoyl-[acyl-carrier protein] in the cytosol. 3-hydroxyacyl-[acyl-carrier-protein] dehydratase (n-C12:0) (EC 4.2.1.59), encoded by WP_029917698.1.
- H+ + Nicotinamide adenine dinucleotide - reduced + Trans-Dodec-2-enoyl-[acyl-carrier protein] → Dodecanoyl-ACP (n-C12:0ACP) + Nicotinamide adenine dinucleotide in the cytosol. Enoyl-[acyl-carrier-protein] reductase (NADH) (n-C12:0) (EC 2.3.1.-), encoded by WP_029917521.1.
- Dodecanoyl-ACP (n-C12:0ACP) + H+ + Malonyl-[acyl-carrier protein] → 3-Oxotetradecanoyl-[acyl-carrier protein] + Acyl carrier protein + CO2 in the cytosol. 3-oxoacyl-[acyl-carrier-protein] synthase (n-C14:0) (EC 2.3.1.86), encoded by WP_029915062.1 or WP_029915066.1 or WP_029915088.1 or WP_029915103.1 or WP_029917793.1 or WP_029917797.1 or WP_029918088.1.
- 3-Oxotetradecanoyl-[acyl-carrier protein] + H+ + Nicotinamide adenine dinucleotide phosphate - reduced ⇌ (R)-3-Hydroxytetradecanoyl-[acyl-carrier protein] + Nicotinamide adenine dinucleotide phosphate in the cytosol. 3-oxoacyl-[acyl-carrier-protein] reductase (n-C14:0) (EC 2.3.1.86), encoded by WP_029910210.1 or WP_029911655.1 or WP_029915060.1 or WP_029917795.1.
- (R)-3-Hydroxytetradecanoyl-[acyl-carrier protein] → H2O + Trans-Tetradec-2-enoyl-[acyl-carrier protein] in the cytosol. 3-hydroxyacyl-[acyl-carrier-protein] dehydratase (n-C14:0) (EC 4.2.1.59), encoded by WP_029917698.1.
- H+ + Nicotinamide adenine dinucleotide - reduced + Trans-Tetradec-2-enoyl-[acyl-carrier protein] → Myristoyl-ACP (n-C14:0ACP) + Nicotinamide adenine dinucleotide in the cytosol. Enoyl-[acyl-carrier-protein] reductase (NADH) (n-C14:0) (EC 2.3.1.-), encoded by WP_029917521.1.
- H+ + Malonyl-[acyl-carrier protein] + Myristoyl-ACP (n-C14:0ACP) → 3-Oxohexadecanoyl-[acyl-carrier protein] + Acyl carrier protein + CO2 in the cytosol. 3-oxoacyl-[acyl-carrier-protein] synthase (n-C16:0) (EC 2.3.1.86), encoded by WP_029915062.1 or WP_029915066.1 or WP_029915088.1 or WP_029915103.1 or WP_029917793.1 or WP_029917797.1 or WP_029918088.1.
- 3-Oxohexadecanoyl-[acyl-carrier protein] + H+ + Nicotinamide adenine dinucleotide phosphate - reduced ⇌ R-3-hydroxypalmitoyl-[acyl-carrier protein] + Nicotinamide adenine dinucleotide phosphate in the cytosol. 3-oxoacyl-[acyl-carrier-protein] reductase (n-C16:0) (EC 2.3.1.86), encoded by WP_029910210.1 or WP_029911655.1 or WP_029915060.1 or WP_029917795.1.
- R-3-hydroxypalmitoyl-[acyl-carrier protein] → H2O + Trans-Hexadec-2-enoyl-[acyl-carrier protein] in the cytosol. 3-hydroxyacyl-[acyl-carrier-protein] dehydratase (n-C16:0) (EC 4.2.1.59), encoded by WP_029917698.1.
- H+ + Nicotinamide adenine dinucleotide - reduced + Trans-Hexadec-2-enoyl-[acyl-carrier protein] → Nicotinamide adenine dinucleotide + Palmitoyl-ACP (n-C16:0ACP) in the cytosol. Enoyl-[acyl-carrier-protein] reductase (NADH) (n-C16:0) (EC 1.3.1.9), encoded by WP_029917521.1.
- H+ + Malonyl-[acyl-carrier protein] + Palmitoyl-ACP (n-C16:0ACP) → 3-Oxooctadecanoyl-[acyl-carrier protein] + Acyl carrier protein + CO2 in the cytosol. 3-oxoacyl-[acyl-carrier-protein] synthase (n-C18:0) (EC 2.3.1.41), encoded by WP_029915062.1 or WP_029915066.1 or WP_029915088.1 or WP_029915103.1 or WP_029917793.1 or WP_029917797.1 or WP_029918088.1.
- 3-Oxooctadecanoyl-[acyl-carrier protein] + H+ + Nicotinamide adenine dinucleotide phosphate - reduced ⇌ (R)-3-Hydroxyoctadecanoyl-[acyl-carrier protein] + Nicotinamide adenine dinucleotide phosphate in the cytosol. 3-oxoacyl-[acyl-carrier-protein] reductase (n-C18:0) (EC 1.1.1.100), encoded by WP_029910210.1 or WP_029911655.1 or WP_029915060.1 or WP_029917795.1.
- (R)-3-Hydroxyoctadecanoyl-[acyl-carrier protein] → H2O + Trans-octadec-2-enoyl-[acyl-carrier protein] in the cytosol. 3-hydroxyacyl-[acyl-carrier-protein] dehydratase (n-C18:0) (EC 4.2.1.61), encoded by WP_029917698.1.
- H+ + Nicotinamide adenine dinucleotide - reduced + Trans-octadec-2-enoyl-[acyl-carrier protein] → Nicotinamide adenine dinucleotide + Octadecanoyl-ACP (n-C18:0ACP) in the cytosol. Enoyl-[acyl-carrier-protein] reductase (NADH) (n-C18:0) (EC 1.3.1.9), encoded by WP_029917521.1.
- H+ + Nicotinamide adenine dinucleotide phosphate - reduced + Trans-octadec-2-enoyl-[acyl-carrier protein] → Nicotinamide adenine dinucleotide phosphate + Octadecanoyl-ACP (n-C18:0ACP) in the cytosol. Enoyl-[acyl-carrier-protein] reductase (NADPH) (n-C18:0) (EC 1.3.1.10), encoded by WP_029917521.1.
- Acyl carrier protein + ATP + Tetradecanoate (n-C14:0) → AMP + Myristoyl-ACP (n-C14:0ACP) + Diphosphate in the cytosol. Acyl-[acyl-carrier-protein] synthetase (n-C14:0) (EC 6.2.1.20), encoded by WP_084167428.1.
- H2O + Myristoyl-ACP (n-C14:0ACP) → Acyl carrier protein + H+ + Tetradecanoate (n-C14:0) in the cytosol. Fatty-acyl-ACP hydrolase (EC 3.1.2.14), encoded by WP_051690042.1.
- Acyl carrier protein + ATP + Tetradecenoate (n-C14:1) → AMP + Diphosphate + Cis-tetradec-7-enoyl-[acyl-carrier protein] (n-C14:1) in the cytosol. Acyl-[acyl-carrier-protein] synthetase  (n-C14:1) (EC 6.2.1.20), encoded by WP_084167428.1.
- H+ + Malonyl-[acyl-carrier protein] + Cis-tetradec-7-enoyl-[acyl-carrier protein] (n-C14:1) → 3-oxo-cis-palm-9-eoyl-[acyl-carrier protein] + Acyl carrier protein + CO2 in the cytosol. 3-oxoacyl-[acyl-carrier-protein] synthase (n-C16:1) (EC 2.3.1.41), encoded by WP_029915062.1 or WP_029915088.1 or WP_029915103.1 or WP_029917793.1 or WP_029917797.1 or WP_029918088.1.
- 3-oxo-cis-palm-9-eoyl-[acyl-carrier protein] + H+ + Nicotinamide adenine dinucleotide phosphate - reduced → (R)-3-hydroxy-cis-palm-9-eoyl-[acyl-carrier protein] + Nicotinamide adenine dinucleotide phosphate in the cytosol. 3-oxoacyl-[acyl-carrier-protein] reductase (n-C16:1) (EC 1.1.1.100), encoded by WP_029910210.1 or WP_029911655.1 or WP_029915060.1 or WP_029917795.1.
- (R)-3-hydroxy-cis-palm-9-eoyl-[acyl-carrier protein] → H2O + Trans-3-cis-9-palmitoleoyl-[acyl-carrier protein] in the cytosol. 3-hydroxyacyl-[acyl-carrier-protein] dehydratase (n-C16:1) (EC 4.2.1.61), encoded by WP_029917698.1.
- H+ + Nicotinamide adenine dinucleotide - reduced + Trans-3-cis-9-palmitoleoyl-[acyl-carrier protein] → Cis-hexadec-9-enoyl-[acyl-carrier protein] (n-C16:1) + Nicotinamide adenine dinucleotide in the cytosol. Enoyl-[acyl-carrier-protein] reductase (NADH) (n-C16:1) (EC 1.3.1.9), encoded by WP_029917521.1.
- H+ + Cis-hexadec-9-enoyl-[acyl-carrier protein] (n-C16:1) + Malonyl-[acyl-carrier protein] → 3-oxo-cis-vacc-11-enoyl-[acyl-carrier protein] + Acyl carrier protein + CO2 in the cytosol. 3-oxoacyl-[acyl-carrier-protein] synthase (n-C18:1) (EC 2.3.1.179), encoded by WP_029915062.1 or WP_029915066.1 or WP_029915088.1 or WP_029915103.1 or WP_029917793.1 or WP_029917797.1 or WP_029918088.1.
- 3-oxo-cis-vacc-11-enoyl-[acyl-carrier protein] + H+ + Nicotinamide adenine dinucleotide phosphate - reduced → (R)-3-hydroxy-cis-vacc-11-enoyl-[acyl-carrier protein] + Nicotinamide adenine dinucleotide phosphate in the cytosol. 3-oxoacyl-[acyl-carrier-protein] reductase (n-C18:1) (EC 1.1.1.100), encoded by WP_029910210.1 or WP_029911655.1 or WP_029915060.1 or WP_029917795.1.
- (R)-3-hydroxy-cis-vacc-11-enoyl-[acyl-carrier protein] → H2O + Trans-3-cis-11-vacceoyl-[acyl-carrier protein] in the cytosol. 3-hydroxyacyl-[acyl-carrier-protein] dehydratase (n-C18:1) (EC 4.2.1.61), encoded by WP_029917698.1.
- H+ + Nicotinamide adenine dinucleotide - reduced + Trans-3-cis-11-vacceoyl-[acyl-carrier protein] → Nicotinamide adenine dinucleotide + Cis-octadec-11-enoyl-[acyl-carrier protein] (n-C18:1) in the cytosol. Enoyl-[acyl-carrier-protein] reductase (NADH) (n-C18:1) (EC 1.3.1.9), encoded by WP_029917521.1.
- H+ + Nicotinamide adenine dinucleotide phosphate - reduced + Trans-3-cis-11-vacceoyl-[acyl-carrier protein] → Nicotinamide adenine dinucleotide phosphate + Cis-octadec-11-enoyl-[acyl-carrier protein] (n-C18:1) in the cytosol. Enoyl-[acyl-carrier-protein] reductase (NADPH) (n-C18:1) (EC 1.3.1.10), encoded by WP_029917521.1.
- Acyl carrier protein + ATP + Hexadecanoate (n-C16:0) → AMP + Palmitoyl-ACP (n-C16:0ACP) + Diphosphate in the cytosol. Acyl-[acyl-carrier-protein] synthetase  (n-C16:0) (EC 6.2.1.20), encoded by WP_084167428.1.
- H2O + Palmitoyl-ACP (n-C16:0ACP) → Acyl carrier protein + H+ + Hexadecanoate (n-C16:0) in the cytosol. Fatty-acyl-ACP hydrolase (EC 3.1.2.14), encoded by WP_051690042.1.
- Acyl carrier protein + ATP + Hexadecenoate (n-C16:1) → AMP + Cis-hexadec-9-enoyl-[acyl-carrier protein] (n-C16:1) + Diphosphate in the cytosol. Acyl-[acyl-carrier-protein] synthetase  (n-C16:1), encoded by WP_084167428.1.
- H2O + Cis-hexadec-9-enoyl-[acyl-carrier protein] (n-C16:1) → Acyl carrier protein + H+ + Hexadecenoate (n-C16:1) in the cytosol. Fatty-acyl-ACP hydrolase (EC 3.1.2.14), encoded by WP_051690042.1.
- Acyl carrier protein + ATP + Octadecenoate (n-C18:1) → AMP + Cis-octadec-11-enoyl-[acyl-carrier protein] (n-C18:1) + Diphosphate in the cytosol. Acyl-[acyl-carrier-protein] synthetase  (n-C18:1), encoded by WP_084167428.1.
- Acyl carrier protein + ATP + Octadecanoate (n-C18:0) → AMP + Octadecanoyl-ACP (n-C18:0ACP) + Diphosphate in the cytosol. Acyl-[acyl-carrier-protein] synthetase  (n-C18:0) (EC 6.2.1.20), encoded by WP_084167428.1.
- Acyl carrier protein + ATP + Dodecanoate (n-C12:0) → AMP + Dodecanoyl-ACP (n-C12:0ACP) + Diphosphate in the cytosol. Acyl-[acyl-carrier-protein] synthetase  (n-C12:0) (EC 6.2.1.), encoded by WP_084167428.1.
- Dodecanoyl-ACP (n-C12:0ACP) + H2O → Acyl carrier protein + Dodecanoate (n-C12:0) + H+ in the cytosol. Fatty-acyl-ACP hydrolase (EC 3.1.2.21), encoded by WP_051690042.1.
- Acyl carrier protein + ATP + Decanoate (n-C10:0) → AMP + Decanoyl-ACP (n-C10:0ACP) + Diphosphate in the cytosol. Acyl-[acyl-carrier-protein] synthetase  (n-C10:0) (EC 6.2.1.20), encoded by WP_084167428.1.
- Decanoyl-ACP (n-C10:0ACP) + H2O → Acyl carrier protein + Decanoate (n-C10:0) + H+ in the cytosol. Fatty-acyl-ACP hydrolase (EC 3.1.2.21), encoded by WP_051690042.1.
- Acyl carrier protein + ATP + Octanoate (n-C8:0) → AMP + Octanoyl-ACP (n-C8:0ACP) + Diphosphate in the cytosol. Acyl-[acyl-carrier-protein] synthetase  (n-C8:0) (EC 6.2.1.), encoded by WP_084167428.1.
- H2O + Octanoyl-ACP (n-C8:0ACP) → Acyl carrier protein + H+ + Octanoate (n-C8:0) in the cytosol. Fatty-acyl-ACP hydrolase (EC 3.1.2.21), encoded by WP_051690042.1.
- H+ + Nicotinamide adenine dinucleotide phosphate - reduced + Trans-3-cis-9-palmitoleoyl-[acyl-carrier protein] → Cis-hexadec-9-enoyl-[acyl-carrier protein] (n-C16:1) + Nicotinamide adenine dinucleotide phosphate in the cytosol. Enoyl-[acyl-carrier-protein] reductase (NADPH) (n-C16:1) (EC 1.3.1.10), encoded by WP_029917521.1.
- H2O + Cis-tetradec-7-enoyl-[acyl-carrier protein] (n-C14:1) → Acyl carrier protein + H+ + Tetradecenoate (n-C14:1) in the cytosol. Fatty-acyl-ACP hydrolase (EC 3.1.2.14), encoded by WP_051690042.1.
- H+ + Nicotinamide adenine dinucleotide phosphate - reduced + Trans-Hexadec-2-enoyl-[acyl-carrier protein] → Nicotinamide adenine dinucleotide phosphate + Palmitoyl-ACP (n-C16:0ACP) in the cytosol. Enoyl-[acyl-carrier-protein] reductase (NADPH) (n-C16:0) (EC 1.3.1.10), encoded by WP_029917521.1.
- H+ + Nicotinamide adenine dinucleotide phosphate - reduced + Trans-Tetradec-2-enoyl-[acyl-carrier protein] → Myristoyl-ACP (n-C14:0ACP) + Nicotinamide adenine dinucleotide phosphate in the cytosol. Enoyl-[acyl-carrier-protein] reductase (NADPH) (n-C14:0) (EC 2.3.1.86), encoded by WP_029917521.1.
- H+ + Nicotinamide adenine dinucleotide phosphate - reduced + Trans-Dodec-2-enoyl-[acyl-carrier protein] → Dodecanoyl-ACP (n-C12:0ACP) + Nicotinamide adenine dinucleotide phosphate in the cytosol. Enoyl-[acyl-carrier-protein] reductase (NADPH) (n-C12:0) (EC 2.3.1.86), encoded by WP_029917521.1.
- H+ + Nicotinamide adenine dinucleotide phosphate - reduced + Trans-Dec-2-enoyl-[acyl-carrier protein] → Decanoyl-ACP (n-C10:0ACP) + Nicotinamide adenine dinucleotide phosphate in the cytosol. Enoyl-[acyl-carrier-protein] reductase (NADPH) (n-C10:0) (EC 2.3.1.86), encoded by WP_029917521.1.
- Trans-Dec-2-enoyl-[acyl-carrier protein] ⇌ Cis-dec-3-enoyl-[acyl-carrier protein] (n-C10:1) in the cytosol. Trans-2-decenoyl-ACP isomerase, encoded by WP_029917698.1.
- Cis-dec-3-enoyl-[acyl-carrier protein] (n-C10:1) + H+ + Malonyl-[acyl-carrier protein] → 3-oxo-cis-dodec-5-enoyl-[acyl-carrier protein] + Acyl carrier protein + CO2 in the cytosol. 3-oxoacyl-[acyl-carrier-protein] synthase (n-C12:1) (EC 2.3.1.41), encoded by WP_029915062.1 or WP_029915088.1 or WP_029915103.1 or WP_029917793.1 or WP_029917797.1 or WP_029918088.1.
- 3-oxo-cis-dodec-5-enoyl-[acyl-carrier protein] + H+ + Nicotinamide adenine dinucleotide phosphate - reduced → (R)-3-hydroxy-cis-dodec-5-enoyl-[acyl-carrier protein] + Nicotinamide adenine dinucleotide phosphate in the cytosol. 3-oxoacyl-[acyl-carrier-protein] reductase (n-C12:1) (EC 1.1.1.100), encoded by WP_029910210.1 or WP_029911655.1 or WP_029915060.1 or WP_029917795.1.
- (R)-3-hydroxy-cis-dodec-5-enoyl-[acyl-carrier protein] → H2O + Trans-3-cis-5-dodecenoyl-[acyl-carrier protein] in the cytosol. 3-hydroxyacyl-[acyl-carrier-protein] dehydratase (n-C12:1) (EC 4.2.1.61), encoded by WP_029917698.1.
- H+ + Nicotinamide adenine dinucleotide - reduced + Trans-3-cis-5-dodecenoyl-[acyl-carrier protein] → Cis-dodec-5-enoyl-[acyl-carrier protein] (n-C12:1) + Nicotinamide adenine dinucleotide in the cytosol. Enoyl-[acyl-carrier-protein] reductase (NADH) (n-C12:1) (EC 1.3.1.9), encoded by WP_029917521.1.
- Cis-dodec-5-enoyl-[acyl-carrier protein] (n-C12:1) + H+ + Malonyl-[acyl-carrier protein] → 3-oxo-cis-myristol-7-eoyl-[acyl-carrier protein] + Acyl carrier protein + CO2 in the cytosol. 3-oxoacyl-[acyl-carrier-protein] synthase (n-C14:1) (EC 2.3.1.41), encoded by WP_029915062.1 or WP_029915088.1 or WP_029915103.1 or WP_029917793.1 or WP_029917797.1 or WP_029918088.1.
- 3-oxo-cis-myristol-7-eoyl-[acyl-carrier protein] + H+ + Nicotinamide adenine dinucleotide phosphate - reduced → (R)-3-hydroxy-cis-myristol-7-eoyl-[acyl-carrier protein] + Nicotinamide adenine dinucleotide phosphate in the cytosol. 3-oxoacyl-[acyl-carrier-protein] reductase (n-C14:1) (EC 1.1.1.100), encoded by WP_029910210.1 or WP_029911655.1 or WP_029915060.1 or WP_029917795.1.
- (R)-3-hydroxy-cis-myristol-7-eoyl-[acyl-carrier protein] → H2O + Trans-3-cis-7-myristoleoyl-[acyl-carrier protein] in the cytosol. 3-hydroxyacyl-[acyl-carrier-protein] dehydratase (n-C14:1) (EC 4.2.1.61), encoded by WP_029917698.1.
- H+ + Nicotinamide adenine dinucleotide - reduced + Trans-3-cis-7-myristoleoyl-[acyl-carrier protein] → Nicotinamide adenine dinucleotide + Cis-tetradec-7-enoyl-[acyl-carrier protein] (n-C14:1) in the cytosol. Enoyl-[acyl-carrier-protein] reductase (NADH) (n-C14:1) (EC 1.3.1.9), encoded by WP_029917521.1.
- H+ + Nicotinamide adenine dinucleotide phosphate - reduced + Trans-3-cis-7-myristoleoyl-[acyl-carrier protein] → Nicotinamide adenine dinucleotide phosphate + Cis-tetradec-7-enoyl-[acyl-carrier protein] (n-C14:1) in the cytosol. Enoyl-[acyl-carrier-protein] reductase (NADPH) (n-C14:1) (EC 1.3.1.10), encoded by WP_029917521.1.
- H+ + Nicotinamide adenine dinucleotide phosphate - reduced + Trans-3-cis-5-dodecenoyl-[acyl-carrier protein] → Cis-dodec-5-enoyl-[acyl-carrier protein] (n-C12:1) + Nicotinamide adenine dinucleotide phosphate in the cytosol. Enoyl-[acyl-carrier-protein] reductase (NADPH) (n-C12:1) (EC 1.3.1.10), encoded by WP_029917521.1.
- H+ + Nicotinamide adenine dinucleotide phosphate - reduced + Trans-Oct-2-enoyl-[acyl-carrier protein] → Nicotinamide adenine dinucleotide phosphate + Octanoyl-ACP (n-C8:0ACP) in the cytosol. Enoyl-[acyl-carrier-protein] reductase (NADPH) (n-C8:0) (EC 2.3.1.86), encoded by WP_029917521.1.
- H+ + Nicotinamide adenine dinucleotide phosphate - reduced + Trans-Hex-2-enoyl-[acyl-carrier protein] → Hexanoyl-ACP (n-C6:0ACP) + Nicotinamide adenine dinucleotide phosphate in the cytosol. Enoyl-[acyl-carrier-protein] reductase (NADPH) (n-C6:0) (EC 2.3.1.86), encoded by WP_029917521.1.
- But-2-enoyl-[acyl-carrier protein] + H+ + Nicotinamide adenine dinucleotide phosphate - reduced → Butyryl-ACP (n-C4:0ACP) + Nicotinamide adenine dinucleotide phosphate in the cytosol. Enoyl-[acyl-carrier-protein] reductase (NADPH) (n-C4:0) (EC 2.3.1.86), encoded by WP_029917521.1.
- 2 D-Alanine + ATP ⇌ ADP + D-Alanyl-D-alanine + H+ + Phosphate in the cytosol. D-alanine-D-alanine ligase (reversible) (EC 6.3.2.4), encoded by WP_029917443.1 or WP_029918501.1 or WP_051690081.1.
- D-Alanyl-D-alanine + ATP + UDP-N-acetylmuramoyl-L-alanyl-D-gamma-glutamyl-meso-2,6-diaminopimelate → ADP + H+ + Phosphate + UDP-N-acetylmuramoyl-L-alanyl-D-glutamyl-meso-2,6-diaminopimeloyl-D-alanyl-D-alanine in the cytosol. UDP-N-acetylmuramoyl-L-alanyl-D-glutamyl-meso-2,6-diaminopimeloyl-D-alanyl-D-alanine synthetase (EC 6.3.2.10), encoded by WP_029917437.1.
- Undecaprenyl phosphate + UDP-N-acetylmuramoyl-L-alanyl-D-glutamyl-meso-2,6-diaminopimeloyl-D-alanyl-D-alanine → Undecaprenyl-diphospho-N-acetylmuramoyl-L-alanyl-D-glutamyl-meso-2,6-diaminopimeloyl-D-alanyl-D-alanine + UMP in the cytosol. Phospho-N-acetylmuramoyl-pentapeptide-transferase (meso-2,6-diaminopimelate) (EC 2.7.8.13), encoded by WP_029917438.1.
- UDP-N-acetyl-D-glucosamine + Undecaprenyl-diphospho-N-acetylmuramoyl-L-alanyl-D-glutamyl-meso-2,6-diaminopimeloyl-D-alanyl-D-alanine → H+ + Undecaprenyl-diphospho-N-acetylmuramoyl-(N-acetylglucosamine)-L-ala-D-glu-meso-2,6-diaminopimeloyl-D-ala-D-ala + UDP in the cytosol. UDP-N-acetylglucosamine-N-acetylmuramyl-(pentapeptide)pyrophosphoryl-undecaprenol N-acetylglucosamine transferase (EC 2.4.1.227), encoded by WP_029917441.1.
- ATP [cytosol] + Coenzyme A [cytosol] + Decanoate (n-C10:0) [periplasm] + H+ [periplasm] → AMP [cytosol] + Decanoyl-CoA (n-C10:0CoA) [cytosol] + H+ [cytosol] + Diphosphate [cytosol]. Fatty-acid-CoA ligase (decanoate transport via vectoral Co-A coupling), encoded by WP_029917369.1 or WP_029917808.1.
- ATP [cytosol] + Coenzyme A [cytosol] + Dodecanoate (n-C12:0) [periplasm] + H+ [periplasm] → AMP [cytosol] + Dodecanoyl-CoA (n-C12:0CoA) [cytosol] + H+ [cytosol] + Diphosphate [cytosol]. Fatty-acid-CoA ligase (dodecanoate transport via vectoral Co-A coupling), encoded by WP_029917369.1 or WP_029917808.1.
- ATP [cytosol] + Coenzyme A [cytosol] + H+ [periplasm] + Tetradecanoate (n-C14:0) [periplasm] → AMP [cytosol] + H+ [cytosol] + Diphosphate [cytosol] + Tetradecanoyl-CoA (n-C14:0CoA) [cytosol]. Fatty-acid-CoA ligase (tetradecanoate transport via vectoral Co-A coupling), encoded by WP_029917369.1 or WP_029917808.1.
- ATP [cytosol] + Coenzyme A [cytosol] + H+ [periplasm] + Tetradecenoate (n-C14:1) [periplasm] → AMP [cytosol] + H+ [cytosol] + Diphosphate [cytosol] + Tetradecenoyl-CoA (n-C14:1CoA) [cytosol]. Fatty-acid-CoA ligase (tetradecenoate transport via vectoral Co-A coupling), encoded by WP_029917369.1 or WP_029917808.1.
- ATP [cytosol] + Coenzyme A [cytosol] + H+ [periplasm] + Hexadecanoate (n-C16:0) [periplasm] → AMP [cytosol] + H+ [cytosol] + Palmitoyl-CoA (n-C16:0CoA) [cytosol] + Diphosphate [cytosol]. Fatty-acid-CoA ligase (hexadecanoate transport via vectoral Co-A coupling), encoded by WP_029917369.1 or WP_029917808.1.
- ATP [cytosol] + Coenzyme A [cytosol] + H+ [periplasm] + Hexadecenoate (n-C16:1) [periplasm] → AMP [cytosol] + H+ [cytosol] + Hexadecenoyl-CoA (n-C16:1CoA) [cytosol] + Diphosphate [cytosol]. Fatty-acid-CoA ligase (hexadecenoate transport via vectoral Co-A coupling), encoded by WP_029917369.1 or WP_029917808.1.
- ATP [cytosol] + Coenzyme A [cytosol] + H+ [periplasm] + Octadecanoate (n-C18:0) [periplasm] → AMP [cytosol] + H+ [cytosol] + Diphosphate [cytosol] + Stearoyl-CoA (n-C18:0CoA) [cytosol]. Fatty-acid-CoA ligase (octadecanoate transport via vectoral Co-A coupling), encoded by WP_029917369.1 or WP_029917808.1.
- ATP [cytosol] + Coenzyme A [cytosol] + H+ [periplasm] + Octadecenoate (n-C18:1) [periplasm] → AMP [cytosol] + H+ [cytosol] + Octadecenoyl-CoA (n-C18:1CoA) [cytosol] + Diphosphate [cytosol]. Fatty-acid-CoA ligase (octadecenoate transport via vectoral Co-A coupling), encoded by WP_029917369.1 or WP_029917808.1.
- ATP [cytosol] + Coenzyme A [cytosol] + H+ [periplasm] + Hexanoate (n-C6:0) [periplasm] → AMP [cytosol] + H+ [cytosol] + Hexanoyl-CoA (n-C6:0CoA) [cytosol] + Diphosphate [cytosol]. Fatty-acid-CoA ligase (hexanoate transport via vectoral Co-A coupling), encoded by WP_029917369.1 or WP_029917808.1.
- ATP [cytosol] + Coenzyme A [cytosol] + H+ [periplasm] + Octanoate (n-C8:0) [periplasm] → AMP [cytosol] + H+ [cytosol] + Octanoyl-CoA (n-C8:0CoA) [cytosol] + Diphosphate [cytosol]. Fatty-acid-CoA ligase (octanoate transport via vectoral Co-A coupling), encoded by WP_029917369.1 or WP_029917808.1.
- Acetyl-CoA + D-Glucosamine 1-phosphate → N-Acetyl-D-glucosamine 1-phosphate + Coenzyme A + H+ in the cytosol. Glucosamine-1-phosphate N-acetyltransferase (EC 2.3.1.157), encoded by WP_029912872.1.
- N-Acetyl-D-glucosamine 1-phosphate + H+ + UTP → Diphosphate + UDP-N-acetyl-D-glucosamine in the cytosol. UDP-N-acetylglucosamine diphosphorylase (EC 2.7.7.23), encoded by WP_029912872.1.
- Phosphoenolpyruvate + UDP-N-acetyl-D-glucosamine → Phosphate + UDP-N-acetyl-3-O-(1-carboxyvinyl)-D-glucosamine in the cytosol. UDP-N-acetylglucosamine 1-carboxyvinyltransferase (EC 2.5.1.7), encoded by WP_029916422.1.
- H+ + Nicotinamide adenine dinucleotide phosphate - reduced + UDP-N-acetyl-3-O-(1-carboxyvinyl)-D-glucosamine → Nicotinamide adenine dinucleotide phosphate + UDP-N-acetylmuramate in the cytosol. UDP-N-acetylenolpyruvoylglucosamine reductase (EC 1.3.1.98), encoded by WP_051689959.1.
- L-Alanine + ATP + UDP-N-acetylmuramate → ADP + H+ + Phosphate + UDP-N-acetylmuramoyl-L-alanine in the cytosol. UDP-N-acetylmuramoyl-L-alanine synthetase (EC 6.3.2.8), encoded by WP_029917442.1.
- ATP + D-Glutamate + UDP-N-acetylmuramoyl-L-alanine → ADP + H+ + Phosphate + UDP-N-acetylmuramoyl-L-alanyl-D-glutamate in the cytosol. UDP-N-acetylmuramoyl-L-alanyl-D-glutamate synthetase (EC 6.3.2.9), encoded by WP_029917439.1.
- Meso-2,6-Diaminoheptanedioate + ATP + UDP-N-acetylmuramoyl-L-alanyl-D-glutamate → ADP + H+ + Phosphate + UDP-N-acetylmuramoyl-L-alanyl-D-gamma-glutamyl-meso-2,6-diaminopimelate in the cytosol. UDP-N-acetylmuramoyl-L-alanyl-D-glutamyl-meso-2,6-diaminopimelate synthetase (EC 6.3.2.13), encoded by WP_029917436.1.
- CTP + D-Glucose 1-phosphate + H+ ⇌ Diphosphate + CDP-glucose in the cytosol. Alpha-D-glucose cytidylyltransferase (EC 2.7.7.33), encoded by WP_029917862.1.
- CDP-glucose → H2O + CDP-4-dehydro-6-deoxy-D-glucose in the cytosol. CDP glucose 4 6 dehydratase (EC 4.2.1.45), no gene assigned.
- H+ + Nicotinamide adenine dinucleotide - reduced + CDP-4-dehydro-6-deoxy-D-glucose → H2O + Nicotinamide adenine dinucleotide + CDP-4-dehydro-3-6-dideoxy-D-glucose in the cytosol. CDP 4 dehydro 6 deoxyglucose reductase, no gene assigned.
- H+ + Nicotinamide adenine dinucleotide - reduced + CDP-4-dehydro-3-6-dideoxy-D-glucose → Nicotinamide adenine dinucleotide + CDP-abequose in the cytosol. CDP abequose synthase, no gene assigned.
- CDP-abequose + Undecaprenyl diphosphate galactose-rhamnose-mannose → CDP + H+ + Undecaprenyl diphosphate galactose-rhamnose-mannose-abequose in the cytosol. Abequosyl transferase, no gene assigned.
- Acetyl-CoA + Undecaprenyl diphosphate galactose-rhamnose-mannose-abequose → Coenzyme A + Undecaprenyl diphosphate galactose-rhamnose-mannose-abequose-acetyl in the cytosol. O-antigen Acetyl-Transferase, no gene assigned.
- DTTP + D-Glucose 1-phosphate + H+ → DTDPglucose + Diphosphate in the cytosol. Glucose-1-phosphate thymidylyltransferase (EC 2.7.7.24), encoded by WP_029917862.1.
- DTDPglucose → DTDP-4-dehydro-6-deoxy-D-glucose + H2O in the cytosol. DTDPglucose 4,6-dehydratase (EC 4.2.1.46), encoded by WP_029918061.1.
- DTDP-4-dehydro-6-deoxy-D-glucose → DTDP-4-dehydro-6-deoxy-L-mannose in the cytosol. DTDP-4-dehydrorhamnose 3,5-epimerase (EC 5.1.3.13), encoded by WP_029917860.1.
- DTDP-4-dehydro-6-deoxy-L-mannose + H+ + Nicotinamide adenine dinucleotide phosphate - reduced → DTDP-L-rhamnose + Nicotinamide adenine dinucleotide phosphate in the cytosol. DTDP-4-dehydrorhamnose reductase (EC 1.1.1.133), no gene assigned.
- DTDP-L-rhamnose + Undecaprenyl diphosphate galactose → DTDP + H+ + Undecaprenyl diphosphate galactose-rhamnose in the cytosol. Rhamnosyl transferase, no gene assigned.
- GDP-D-mannose + Undecaprenyl diphosphate galactose-rhamnose → GDP + H+ + Undecaprenyl diphosphate galactose-rhamnose-mannose in the cytosol. Mannosyl transferase, no gene assigned.
- D-Glucose 1-phosphate + H+ + UTP → Diphosphate + UDPglucose in the cytosol. UTP-glucose-1-phosphate uridylyltransferase (irreversible) (EC 2.7.7.9), encoded by WP_029914511.1.
- H2O + 2 Nicotinamide adenine dinucleotide + UDPglucose → 3 H+ + 2 Nicotinamide adenine dinucleotide - reduced + UDP-D-glucuronate in the cytosol. UDPglucose 6-dehydrogenase (EC 1.1.1.22), encoded by WP_029917822.1.
- D-Fructose 6-phosphate + L-Glutamine → D-Glucosamine 6-phosphate + L-Glutamate in the cytosol. Glutamine-fructose-6-phosphate transaminase (EC 2.6.1.16), encoded by WP_029912869.1.
- D-Glucosamine 1-phosphate ⇌ D-Glucosamine 6-phosphate in the cytosol. Phosphoglucosamine mutase (EC 5.4.2.10), encoded by WP_029911582.1.
- D-Glutamate ⇌ L-Glutamate in the cytosol. Glutamate racemase (EC 5.1.1.3), encoded by WP_029915543.1.
- GDP + H+ + D-Mannose 1-phosphate → GDP-D-mannose + Phosphate in the cytosol. Mannose-1-phosphate guanylyltransferase (GDP) (EC 2.7.7.22), no gene assigned.
- H2O + 1D-myo-Inositol 1-phosphate → Myo-Inositol + Phosphate in the cytosol. Myo-inositol 1-phosphatase (EC 3.1.3.25), encoded by WP_036682828.1.
- H2O + Undecaprenyl diphosphate → H+ + Phosphate + Undecaprenyl phosphate in the cytosol. Undecaprenyl-diphosphatase, encoded by WP_029915168.1 or WP_029916489.1 or WP_029917990.1 or WP_084167837.1.
- 2 H+ + Undecaprenyl phosphate + UDPgalactose → UMP + Undecaprenyl diphosphate galactose in the cytosol. Undecaprenol-phosphate galactosephosphotransferase, no gene assigned.
- Undecaprenyl phosphate + Uridine 5''-diphospho-{beta}-4-deoxy-4-amino-L-arabinose → Undecaprenyl phosphate-4-amino-4-deoxy-L-arabinose + UDP in the cytosol. Undecaprenyl phosphate 4-amino-4-deoxy L-arabinose synthase, encoded by WP_029913926.1 or WP_029917194.1.
- H2O + Undecaprenyl diphosphate → H+ + Phosphate + Undecaprenyl phosphate in the extracellular space. Undecaprenyl-diphosphatase (periplasm), encoded by WP_029915168.1.

Subsystem: Cell Envelope Biosynthesis